Methane metabolism - Arthrobacter citreus
KEGG pathway acit00680
Organism: Arthrobacter citreus (Prokaryotes > Bacteria > Actinomycetota > Arthrobacter)
Derived from the reference map by orthology, which does not show that the pathway is active here.
Class: Metabolism > Energy metabolism

Serine biosynthesis, glycerate-3P => serine (module M00020, complete in this genome):
Step 1: 3-Phospho-D-glycerate => 3-Phosphonooxypyruvate. 3-Phospho-D-glycerate + NAD+ <=> 3-Phosphonooxypyruvate + NADH + H+ (R01513, EC 1.1.1.95). Catalysed by D-3-phosphoglycerate dehydrogenase / 2-oxoglutarate reductase: HPK19_12505.
Step 2: 3-Phosphonooxypyruvate => O-Phospho-L-serine. O-Phospho-L-serine + 2-Oxoglutarate <=> 3-Phosphonooxypyruvate + L-Glutamate (R04173, EC 2.6.1.52). Catalysed by phosphoserine aminotransferase: serC (HPK19_12500).
Step 3: O-Phospho-L-serine => L-Serine. O-Phospho-L-serine + H2O <=> L-Serine + Orthophosphate (R00582, EC 3.1.3.3). Catalysed by phosphoserine phosphatase: HPK19_00880.

Formaldehyde assimilation, ribulose monophosphate pathway (module M00345, partly present):
Step 1: D-Ribulose 5-phosphate + Formaldehyde => D-arabino-Hex-3-ulose 6-phosphate. Reaction R05338. No gene is listed for this step.
Step 2: D-arabino-Hex-3-ulose 6-phosphate => D-Fructose 6-phosphate. Reaction R05339. No gene is listed for this step.
Step 3: D-Fructose 6-phosphate => D-Fructose 1,6-bisphosphate. ATP + D-Fructose 6-phosphate <=> ADP + D-Fructose 1,6-bisphosphate (R00756, EC 2.7.1.11). Catalysed by 6-phosphofructokinase 1: pfkA (HPK19_22765).
Step 4: D-Fructose 1,6-bisphosphate <=> D-Glyceraldehyde 3-phosphate. D-Fructose 1,6-bisphosphate <=> Glycerone phosphate + D-Glyceraldehyde 3-phosphate (R01068, EC 4.1.2.13). Catalysed by fructose-bisphosphate aldolase, class I: HPK19_14665; fructose-bisphosphate aldolase, class II: HPK19_17105.

Further reactions:
* Glycine => L-Serine. 5,10-Methylenetetrahydrofolate + Glycine + H2O <=> Tetrahydrofolate + L-Serine (R00945, EC 2.1.2.1). Catalysed by glycine hydroxymethyltransferase: HPK19_17020.
* 2-Phospho-D-glycerate <=> Phosphoenolpyruvate. 2-Phospho-D-glycerate <=> Phosphoenolpyruvate + H2O (R00658, EC 4.2.1.11). Catalysed by enolase 1/2/3: eno (HPK19_15790).
* Oxaloacetate => (S)-Malate. (S)-Malate + NAD+ <=> Oxaloacetate + NADH + H+ (R00342, EC 1.1.1.37). Catalysed by malate dehydrogenase: mdh (HPK19_22805).
* Acetate <=> Acetyl phosphate. ATP + Acetate <=> ADP + Acetyl phosphate (R00315, EC 2.7.2.1). Catalysed by acetate kinase: HPK19_22675.
* Acetyl phosphate <=> Acetyl-CoA. Acetyl-CoA + Orthophosphate <=> CoA + Acetyl phosphate (R00230, EC 2.3.1.8). Catalysed by phosphate acetyltransferase: pta (HPK19_17265).
* Acetate <=> Acetyl-CoA. ATP + Acetate + CoA <=> AMP + Diphosphate + Acetyl-CoA (R00235, EC 6.2.1.1). Catalysed by acetyl-CoA synthetase: acsA (HPK19_22545), HPK19_22625.
* (2R)-O-Phospho-3-sulfolactate => (2R)-3-Sulfolactate. (2R)-O-Phospho-3-sulfolactate + H2O <=> (2R)-3-Sulfolactate + Orthophosphate (R05789, EC 3.1.3.71). Catalysed by 2-phosphosulfolactate phosphatase: HPK19_07195.
* (2R)-3-Sulfolactate => 3-Sulfopyruvate. (2R)-3-Sulfolactate + NAD+ <=> 3-Sulfopyruvate + NADH + H+ (R07136, EC 1.1.1.37). Catalysed by malate dehydrogenase: mdh.
* D-Fructose 1,6-bisphosphate => D-Fructose 6-phosphate. D-Fructose 1,6-bisphosphate + H2O <=> D-Fructose 6-phosphate + Orthophosphate (R00762, EC 3.1.3.11). Catalysed by fructose-1,6-bisphosphatase II: glpX (HPK19_17095).
* L-Serine => 5,10-Methylenetetrahydromethanopterin. L-Serine + 5,6,7,8-Tetrahydromethanopterin <=> 5,10-Methylenetetrahydromethanopterin + Glycine + H2O (R09099, EC 2.1.2.1). Catalysed by glycine hydroxymethyltransferase: HPK19_17020.
* 2-Phospho-D-glycerate <=> 3-Phospho-D-glycerate (R01518, EC 5.4.2.11, 5.4.2.12). Catalysed by 2,3-bisphosphoglycerate-dependent phosphoglycerate mutase: HPK19_03950, gpmA (HPK19_06190), HPK19_08690; 2,3-bisphosphoglycerate-independent phosphoglycerate mutase: HPK19_15795.
* Formate => CO2. Formate + NAD+ <=> H+ + CO2 + NADH (R00519, EC 1.17.1.9). Catalysed by formate dehydrogenase major subunit: fdhF (HPK19_00670).
* Coenzyme F420 => Coenzyme F420-3. ATP + Coenzyme F420 + L-Glutamate <=> ADP + Coenzyme F420-3 + Orthophosphate (R09401, EC 6.3.2.32). Catalysed by gamma-F420-2:alpha-L-glutamate ligase: HPK19_17060, HPK19_17065.
* S-(Hydroxymethyl)glutathione => S-Formylglutathione. S-(Hydroxymethyl)glutathione + NAD+ <=> S-Formylglutathione + NADH + H+ (R06983, EC 1.1.1.284). Catalysed by S-(hydroxymethyl)glutathione dehydrogenase / alcohol dehydrogenase: HPK19_14090.

Modules complete in this genome:
* Serine biosynthesis, glycerate-3P => serine (M00020)
